Glycoside Hydrolase family GH43_18

CAZy family.
Mechanism: Inverting e
Clan: GH-F
3D Structure Status: 5-fold β-propeller
Catalytic Nucleophile/Base: Asp
Catalytic Proton Donor: Glu
Note: Many members have been assigned to subfamilies as described by Mewis et al. (2016) Appl. Environm. Microbiol. 82:1686-1692 (PMID: 26729713).

Activities (name, then the residues and bonds around the reacting bond, then the reactant):
EC 3.2.1.55: a-L-arabinofuranosidase [aLAraf 1,X alcohol H2O
Characterized enzymes:
α-L-arabinofuranosidase (BcellWH2_04906; BACWH2_4625), EC 3.2.1.55 - Bacteroides cellulosilyticus WH2; GenBank ALJ62115.1; UniProt A0A0N7IG62, A0A139L9H8
α-L-arabinofuranosidase (weak activity) (BcellWH2_03560; BACWH2_3333), EC 3.2.1.55 - Bacteroides cellulosilyticus WH2; GenBank ALJ60783.1; UniProt A0A0P0GRY3
[RG-II] α-L-arabinofuranosidase 43E (cleaves L-Araf-α-1,3-D-GalpA) (BtAbf43E; BT1021; BT_1021) (Abf43E), EC 3.2.1.55 - Bacteroides thetaiotaomicron VPI-5482; GenBank AAO76128.1; UniProt Q8A8Z6
α-L-arabinofuranoside (weak activity) (B160DRAFT_01699), EC 3.2.1.55 - Niabella aurantiaca; GenBank WP_018628786.1
α-L-arabinofuranoside (weak activity) (OPIT5_12740), EC 3.2.1.55 - Opitutaceae bacterium TAV5; GenBank AHF90946.1; UniProt W0J2F7
α-L-arabinofuranosidase (AGphAbf43), EC 3.2.1.55 - uncultured bacterium; GenBank AYF53161.1; UniProt A0A386YIS1